Murein Biosynthesis in Methylophaga frappieri JAM7
Subsystem of EMBL GEMs Methylophaga frappieri JAM7, a genome-scale metabolic model of Methylophaga frappieri JAM7. It holds 12 reactions and 7 genes.
The model file names no subsystems; reactions are grouped by the subsystem or pathway that their identifiers have in BiGG, VMH, KEGG or MetaCyc, so a group may be only a fragment of its pathway.

- H2O + Two linked disacharide pentapeptide and tripeptide murein units (uncrosslinked, middle of chain) → D-Alanine + Two linked disacharide tetrapeptide and tripeptide murein units (uncrosslinked, middle of chain) in the periplasm. Murein D,D-carboxypeptidase (murein5p3p) (periplasm) (EC 3.4.16.4), encoded by WP_014705098.1.
- 2 Undecaprenyl-diphospho-N-acetylmuramoyl-(N-acetylglucosamine)-L-ala-D-glu-meso-2,6-diaminopimeloyl-D-ala-D-ala [cytosol] → 2 H+ [cytosol] + 2 Undecaprenyl diphosphate [cytosol] + Two linked disacharide pentapeptide murein units (uncrosslinked, middle of chain) [periplasm]. Murein polymerizing transglycosylase, encoded by WP_014704351.1 or WP_014704703.1 or (WP_014704351.1 and WP_014704548.1) or (WP_014704548.1 and WP_014704703.1).
- Two linked disacharide pentapeptide murein units (uncrosslinked, middle of chain) → D-Alanine + Two disacharide linked murein units, pentapeptide crosslinked tetrapeptide (A2pm->D-ala) (middle of chain) in the periplasm. Murein crosslinking transpeptidase 1A:(A2pm->D-ala) (periplasm), encoded by WP_014703465.1 or WP_014703750.1 or WP_014704351.1 or WP_014704703.1.
- H2O + Two disacharide linked murein units, pentapeptide crosslinked tetrapeptide (A2pm->D-ala) (middle of chain) → D-Alanine + Two disacharide linked murein units, tetrapeptide corsslinked tetrapeptide (A2pm->D-ala) (middle of chain) in the periplasm. Murein D,D-carboxypeptidase (murein5px4p) (periplasm) (EC 3.4.16.4), encoded by WP_014705098.1.
- H2O + Two disacharide linked murein units, pentapeptide crosslinked tetrapeptide (A2pm->D-ala) (middle of chain) → D-Alanyl-D-alanine + Two disacharide linked murein units, tripeptide crosslinked tetrapeptide (A2pm->D-ala) (middle of chain) in the periplasm. Murein L,D-carboxypeptidase (murein5px4p) (periplasm) (EC 3.4.17.13), no gene assigned.
- Two linked disacharide pentapeptide murein units (uncrosslinked, middle of chain) → D-Alanyl-D-alanine + Two disacharide linked murein units, pentapeptide corsslinked tripeptide (A2pm->A2pm) (middle of chain) in the periplasm. Murein crosslinking transpeptidase 1B:(A2pm->A2pm) (periplasm), encoded by WP_014704351.1 or WP_014704703.1.
- H2O + Two disacharide linked murein units, pentapeptide corsslinked tripeptide (A2pm->A2pm) (middle of chain) → D-Alanyl-D-alanine + Two disacharide linked murein units, tripeptide crosslinked tripeptide (A2pm->A2pm) (middle of chain) in the periplasm. Murein L,D-carboxypeptidase (murein5px3p) (periplasm) (EC 3.4.17.13), no gene assigned.
- H2O + Two linked disacharide pentapeptide murein units (uncrosslinked, middle of chain) → D-Alanine + Two linked disacharide pentapeptide and tetrapeptide murein units (uncrosslinked, middle of chain) in the periplasm. Murein D,D-carboxypeptidase (murein5p5p) (periplasm) (EC 3.4.16.4), encoded by WP_014705098.1.
- H2O + Two linked disacharide pentapeptide and tetrapeptide murein units (uncrosslinked, middle of chain) → D-Alanine + Two linked disacharide tetrapeptide murein units (uncrosslinked, middle of chain) in the periplasm. Murein D,D-carboxypeptidase (murein5p4p) (periplasm) (EC 3.4.16.4), encoded by WP_014705098.1.
- Undecaprenyl-diphospho-N-acetylmuramoyl-(N-acetylglucosamine)-L-ala-D-glu-meso-2,6-diaminopimeloyl-D-ala-D-ala [cytosol] + Two linked disacharide pentapeptide murein units (uncrosslinked, middle of chain) [periplasm] → H+ [cytosol] + Undecaprenyl diphosphate [cytosol] + Three linked disacharide pentapeptide murein units (uncrosslinked, middle of chain) [periplasm]. Murein polymerizing transglycosylase 2 (three linked units), encoded by WP_014704351.1 or WP_014704703.1 or WP_014705089.1 or (WP_014704351.1 and WP_014704548.1) or (WP_014704548.1 and WP_014704703.1).
- Three linked disacharide pentapeptide murein units (uncrosslinked, middle of chain) → 2 D-Alanine + Three disacharide linked murein units (pentapeptide crosslinked tetrapeptide (A2pm->D-ala) tetrapeptide corsslinked tetrapeptide (A2pm->D-ala)) (middle of chain) in the periplasm. Murein crosslinking transpeptidase 1A:(A2pm->D-ala) (periplasm), encoded by WP_014703465.1 or WP_014703750.1 or WP_014704351.1 or WP_014704703.1.
- H2O + Three disacharide linked murein units (pentapeptide crosslinked tetrapeptide (A2pm->D-ala) tetrapeptide corsslinked tetrapeptide (A2pm->D-ala)) (middle of chain) → D-Alanine + Three disacharide linked murein units (tetrapeptide crosslinked tetrapeptide (A2pm->D-ala) & tetrapeptide corsslinked tetrapeptide (A2pm->D-ala)) (middle of chain) in the periplasm. Murein D,D-carboxypeptidase (murein5px4px4p) (periplasm) (EC 3.4.16.4), encoded by WP_014705098.1.

Genes: WP_014703465.1, WP_014703750.1, WP_014704351.1, WP_014704703.1, WP_014705098.1, WP_014704548.1, WP_014705089.1